One subsystem of 319707.12 (emmamglass/ProbioticsAndWomensHealth), a genome-scale metabolic model of Mycolicibacterium aubagnense: 6 reactions and 20 genes.
The model file names no subsystems; reactions are grouped by the subsystem or pathway that their identifiers have in BiGG, VMH, KEGG or MetaCyc, so a group may be only a fragment of its pathway.
Identifiers like erz:ER308_09975 are KEGG genes, often of other species, which seem to stand in for this genome's matching genes.

reaction | equation | compartment | EC | gene rule | PMID
2,3-cis-polyol(DPN) dehydrogenase (C3-5) | Xylitol + NAD <=> D-Lyxulose + NADH + H+ | cytosol | 1.1.1.9 | erz:ER308_09975 | -
Xylulokinase | ATP + D-Lyxulose <=> ADP + H+ + D-Xylulose5-phosphate | cytosol | 2.7.1.17 | myn:MyAD_13080 | -
GALU | UTP + Glucose-1-phosphate <=> PPi + UDP-glucose | cytosol | 2.7.7.9 | dao:Desac_2149 or mgro:FZ046_00415 | -
2,5-dioxopentanoate:NADP+ 5-oxidoreductase | 2,5-Dioxopentanoate + H2O + NADP <=> NADPH + 2-Oxoglutarate + 2 H+ | cytosol | 1.2.1.26, 1.2.1.3 | mter:4434518_03495 or mdx:BTO20_34820 or mnv:MNVI_29360 or mpa:MAP_1658 or mcht:MCHIJ_20770 or mphl:MPHLCCUG_03719 or bxe:Bxe_A0172 or mgro:FZ046_12905 or mhas:MHAS_04151 or mcb:Mycch_2488 or mthn:4412656_00421 | -
2-Dehydro-3-deoxy-D-gluconate:NAD+ 5-oxidoreductase | 2-keto-3-deoxygluconate + NAD <=> 2,5-Diketo-3-deoxy-D-gluconate + NADH + H+ | cytosol | 1.1.1.125, 1.1.1.127 | now:GBF35_26585 or ecog:FIV45_00745 or mkn:MKAN_26895 or led:BBK82_00710 | -
Glucuronate reductase | NADP + Gulonate <=> Glucuronate + NADPH + H+ | cytosol | 1.1.1.19 | dtx:ATSB10_10110 | -

Genes: erz:ER308_09975, dao:Desac_2149, mgro:FZ046_00415, mter:4434518_03495, mdx:BTO20_34820, mnv:MNVI_29360, mpa:MAP_1658, mcht:MCHIJ_20770, mphl:MPHLCCUG_03719, bxe:Bxe_A0172, mgro:FZ046_12905, mhas:MHAS_04151, mcb:Mycch_2488, mthn:4412656_00421, now:GBF35_26585, ecog:FIV45_00745, mkn:MKAN_26895, led:BBK82_00710, dtx:ATSB10_10110, myn:MyAD_13080

Subsystem: Pentose and glucuronate interconversions